# Cell cycle organisation > DNA replication > endoreduplication > somatic DNA topoisomerase VI complex > subunit TOP6B

Organism: Medicago truncatula
Source: MapMan bin assignment (PLAZA 5.0)

Genes assigned to this bin (1):
- Medtr2g098510

Identifier: 13.2.6.1.2
Parent bin: Cell cycle organisation > DNA replication > endoreduplication > somatic DNA topoisomerase VI complex
